A KEGG organism pathway
Organism: Cetorhinus maximus (basking shark)
Derived from the reference map by orthology, which does not show that the pathway is active here.
Only part of this genome's gene assignments is listed here.

Reactions
(GalNAc)1 (GlcNAc)1 (Ser/Thr)1 => (Gal)1 (GalNAc)1 (GlcNAc)1 (Ser/Thr)1. UDP-D-galactose + G00031 <=> UDP + G00032 (R07628, EC 2.4.1.-). Catalysed by beta-1,4-galactosyltransferase 5: LOC144688573 (144688573).

Name of this pathway: Mucin type O-glycan biosynthesis - Cetorhinus maximus (basking shark)
KEGG pathway cmam00512
Class: Metabolism > Glycan biosynthesis and metabolism
